Organism: Planococcus halocryophilus. Proteins placed by automatic annotation (unreviewed entries).

Sub-pathway: S-adenosylmethioninamine from S-adenosyl-L-methionine
Step 1 of 1: adenosylmethionine decarboxylase (EC 4.1.1.50). Genes: speH (BBI08_02330, A0A1C7DNE7)
  S-adenosyl-L-methionine + H(+) = S-adenosyl 3-(methylsulfanyl)propylamine + CO2 [RHEA:15981]

Pathway: S-adenosylmethioninamine biosynthesis (amine and polyamine biosynthesis) in Planococcus halocryophilus.
